MapMan bin: Multi-process regulation > G-protein-dependent signalling > G-protein signalling regulator (RGS1)
Species: Malus domestica
Database: MapMan bin assignment (PLAZA 5.0)
Identifier: 27.9.3
Parent bin: Multi-process regulation > G-protein-dependent signalling

Genes assigned to this bin (2):
- MD16G1107500
- MD13G1107500
